Cysteine Metabolism in Jiangella gansuensis DSM 44835
Subsystem of EMBL GEMs Jiangella gansuensis DSM 44835, a genome-scale metabolic model of Jiangella gansuensis DSM 44835. It holds 9 reactions and 16 genes.
The model file names no subsystems; reactions are grouped by the subsystem or pathway that their identifiers have in BiGG, VMH, KEGG or MetaCyc, so a group may be only a fragment of its pathway.

1. Alanyl aminopeptidase (cys-gly), EC 3.4.13.18
   Cys-Gly + H2O -> L-Cysteine + Glycine  (cytosol)
   Genes: WP_026875239.1 or WP_026876926.1

2. Cysteine Desulfhydrase, EC 4.4.1.8
   L-Cysteine + H2O -> Hydrogen sulfide + Ammonium + Pyruvate  (cytosol)
   Genes: WP_026876812.1 or WP_051426344.1

3. Cysteine synthase, EC 2.5.1.65
   O-Acetyl-L-serine + Hydrogen sulfide -> Acetate + L-Cysteine + H+  (cytosol)
   Genes: WP_035812597.1 or WP_035812850.1

4. Sulfate adenyltransferase, EC 2.7.7.4
   ATP + GTP + H2O + Sulfate -> Adenosine 5'-phosphosulfate + GDP + Phosphate + Diphosphate  (cytosol)
   Genes: WP_026877499.1 or (WP_026874858.1 and WP_035812118.1)

5. Adenylyl-sulfate kinase, EC 2.7.1.25
   Adenosine 5'-phosphosulfate + ATP -> ADP + H+ + 3'-Phosphoadenylyl sulfate  (cytosol)
   Genes: WP_035812195.1 or WP_084469490.1 or (WP_026874858.1 and WP_035812118.1)

6. Phosphoadenylyl-sulfate reductase (thioredoxin), EC 1.8.4.8
   3'-Phosphoadenylyl sulfate + Reduced thioredoxin -> 2 H+ + Adenosine 3',5'-bisphosphate + Sulfite + Oxidized thioredoxin  (cytosol)
   Genes: WP_026875329.1 or WP_026875982.1

7. 3',5'-bisphosphate nucleotidase, EC 3.1.3.7
   H2O + Adenosine 3',5'-bisphosphate -> AMP + Phosphate  (cytosol)
   Genes: WP_051425749.1

8. Serine O-acetyltransferase, EC 2.3.1.30
   Acetyl-CoA + L-Serine <-> O-Acetyl-L-serine + CoA  (cytosol)
   Genes: WP_026875742.1

9. O-acetyl-L-serine sulfhydrylase, EC 2.5.1.47
   O-Acetyl-L-serine + Thiosulfate -> Acetate + S-Sulfo-L-cysteine  (cytosol)
   Genes: WP_035812239.1

Genes: WP_035812195.1, WP_084469490.1, WP_026874858.1, WP_035812118.1, WP_026875239.1, WP_026876926.1, WP_051425749.1, WP_026876812.1, WP_051426344.1, WP_035812597.1, WP_035812850.1, WP_026875329.1, WP_026875982.1, WP_026877499.1, WP_026875742.1, WP_035812239.1